MapMan bin: Solute transport > primary active transport
Species: Oryza brachyantha
Database: MapMan bin assignment (PLAZA 5.0)
Identifier: 24.1
Parent bin: Solute transport
Child terms with annotated genes: Solute transport > primary active transport > V-type ATPase complex (28); Solute transport > primary active transport > P-type ATPase superfamily (52); Solute transport > primary active transport > ABC superfamily (101); Solute transport > primary active transport > VHP PPase family (6)

Solute transport > primary active transport > V-type ATPase complex (28):
LOC102721123 LOC102710189 LOC102708384 OB12G14150 OB04G35280 LOC102719266 LOC102706448 LOC102704917 LOC102711860 LOC102701171 LOC102711349 LOC102706723 OB12G14120 LOC102720555 OB04G33920 LOC102722391 LOC102699316 OB04G33980 LOC102710200 LOC102719502 LOC102700533 LOC102706329 LOC102712255 LOC102719153 LOC102715984
LOC102705351 LOC102717056 LOC102707743

Solute transport > primary active transport > P-type ATPase superfamily (52):
OB05G20140, OB03G34160, OB03G43460, OB02G27040, LOC102718955, OB12G26830, LOC102710879, OB03G25610, LOC102714728, LOC102711744, LOC102718386, LOC102701595, LOC102705459, LOC102699769, OB08G21160, OB01G25700, OB06G31660, LOC102705621, OB05G31190, LOC102700438, LOC102713056, OB02G14740, LOC102706206, LOC102705125, LOC102712647,
OB03G22860, LOC102703046, OB0149G10010, OB03G15820, LOC102713823, LOC102701753, OB06G14820, LOC102720335, LOC102699934, OB02G27030, LOC102705063, LOC102716312, LOC102711394, LOC102701906, LOC102718093, LOC102722886, LOC102710383, LOC102703276, LOC102704422, LOC102716111, OB03G25620, LOC102706071, LOC102710625, OB07G15960, OB05G11240,
LOC102700691, LOC102700963

Solute transport > primary active transport > ABC superfamily (101):
OB02G21380, LOC102704063, OB04G32550, OB01G17520, LOC102711178, OB10G18860, LOC102700530, OB07G22360, OB01G38340, OB04G23650, LOC102705706, LOC102714878, OB01G36690, LOC102706565, OB08G21580, OB02G16090, LOC102709921, LOC102713078, OB09G10610, LOC102699358, OB12G16540, OB01G36680, OB01G28310, OB06G28370, LOC102722709,
LOC102706147, LOC102712191, OB07G17590, OB12G10060, OB08G21270, LOC102705492, LOC102719663, LOC102722930, LOC102721701, LOC102717530, LOC102713229, OB08G29140, LOC102711565, LOC102709205, OB01G27300, OB01G28430, LOC102722657, OB09G20200, OB0055G10010, OB08G29130, LOC102708723, LOC102709360, OB0167G10030, OB01G14590, LOC102721835,
LOC102706047, OB12G16570, LOC102719152, LOC102704254, LOC102715449, OB03G16060, LOC102720137, OB06G26140, OB0097G10060, LOC102711652, LOC102720500, LOC102707862, OB02G17650, OB0082G10080, OB01G54270, OB12G21210, LOC102719122, LOC102712426, OB01G27290, LOC102717335, OB03G48780, LOC102711266, LOC102712464, LOC102699979, LOC102716432,
LOC102712083, OB01G24750, OB08G21600, LOC102708851, OB01G50110, LOC102705760, LOC102706339, LOC102720647, LOC102713935, OB05G15670, OB02G22790, LOC102704332, LOC102699267, LOC102711001, LOC102704051, LOC102714987, LOC102712853, OB09G14030, OB05G32150, OB12G22760, LOC102710012, OB0082G10070, OB03G41580, LOC102720187, LOC102705445,
OB01G28450

Solute transport > primary active transport > VHP PPase family (6):
LOC102709145, LOC102711708, LOC102716473, OB01G23810, OB02G42950, OB06G14670
